2763666.3 (emmamglass/ProbioticsAndWomensHealth): Valine, leucine and isoleucine biosynthesis
Organism: Zhenhengia yiwuensis
17 reactions and 12 genes.
The model file names no subsystems; reactions are grouped by the subsystem or pathway that their identifiers have in BiGG, VMH, KEGG or MetaCyc, so a group may be only a fragment of its pathway.
Identifiers like cace:CACET_c09890 are KEGG genes, often of other species, which seem to stand in for this genome's matching genes.

- D-Citramalate <-> H2O + Citraconate in the cytosol. (R)-2-Methylmalate Hydro-Lyase (EC 4.2.1.35), encoded by cace:CACET_c09890 or ccel:CCDG5_1114.
- Citraconate + H2O <-> D-erythro-3-Methylmalate in the cytosol. 2-methylmaleate hydratase, encoded by cace:CACET_c09890 or ccel:CCDG5_1114.
- NAD + D-erythro-3-Methylmalate -> NADH + CO2 + 2-Oxobutyrate in the cytosol. (2R,3S)-3-methylmalate:NAD+ oxidoreductase (EC 1.1.1.85), encoded by cew:EKH84_17020.
- Pyruvate + H+ + 2-Oxobutyrate <-> CO2 + 2-Aceto-2-hydroxybutanoate in the cytosol. Acetolactate Synthase (EC 2.2.1.6), encoded by cle:Clole_2847 or tep:TepRe1_2521 or cew:EKH84_17065 or cle:Clole_2858.
- 2-Aceto-2-hydroxybutanoate <-> (R)-3-Hydroxy-3-methyl-2-oxopentanoate in the cytosol. (S)-2-Aceto-2-hydroxybutanoate:NADP+ oxidoreductase (isomerizing) (EC 1.1.1.86, 5.4.99.3), encoded by scd:Spica_2676.
- NADP + 2,3-Dihydroxy-3-methylvalerate <-> NADPH + H+ + (R)-3-Hydroxy-3-methyl-2-oxopentanoate in the cytosol. (R)-2,3-Dihydroxy-3-methylpentanoate:NADP+ oxidoreductase (EC 1.1.1.86), encoded by scd:Spica_2676.
- 3-Isopropylmalate <-> H2O + 2-Isopropylmaleate in the cytosol. Isopropylmalate Isomerase (EC 4.2.1.33), encoded by cace:CACET_c09890 or ccel:CCDG5_1114.
- 2-Isopropylmalate <-> 2-Isopropylmaleate + H2O in the cytosol. Isopropylmalate Isomerase (EC 4.2.1.33), encoded by cace:CACET_c09890 or ccel:CCDG5_1114.
- 2 Pyruvate + H+ -> CO2 + (2S)-2-hydroxy-2-methyl-3-oxobutanoate in the cytosol. (S)-2-acetolactate pyruvate-lyase (carboxylating) (EC 2.2.1.6, 4.1.3.18), encoded by cle:Clole_2847 or tep:TepRe1_2521 or cew:EKH84_17065 or cle:Clole_2858.
- NADPH + H+ + (2S)-2-hydroxy-2-methyl-3-oxobutanoate <-> NADP + (2R)-2,3-dihydroxy-3-methylbutanoate in the cytosol. (R)-2,3-Dihydroxy-3-methylbutanoate:NADP+ oxidoreductase (isomerizing) (EC 1.1.1.86), encoded by scd:Spica_2676.
- (2R)-2,3-dihydroxy-3-methylbutanoate -> 3-Methyl-2-oxobutanoate + H2O in the cytosol. (R)-2,3-Dihydroxy-3-methylbutanoate hydro-lyase (EC 4.2.1.9), encoded by cle:Clole_2848.
- L-Valine + Pyruvate <-> L-Alanine + 3-Methyl-2-oxobutanoate in the cytosol. Valine--Pyruvate Aminotransferase (EC 2.6.1.66), encoded by bad:BAD_0831 or bde:BDP_1143.
- H2O + Acetyl-CoA + 3-Methyl-2-oxobutanoate -> CoA + H+ + 2-Isopropylmalate in the cytosol. 2-Isopropylmalate Synthase (EC 2.3.3.13, 4.1.3.12), encoded by cle:Clole_2856.
- (2S)-2-hydroxy-2-methyl-3-oxobutanoate <-> 2-Oxo-3-hydroxyisovalerate in the cytosol. (S)-2-Acetolactate methylmutase (EC 1.1.1.86, 5.4.99.3), encoded by scd:Spica_2676.
- NADP + 2,3-Dihydroxy-isovalerate <-> NADPH + H+ + 2-Oxo-3-hydroxyisovalerate in the cytosol. (R)-2,3-Dihydroxy-3-methylbutanoate:NADP+ oxidoreductase (EC 1.1.1.86), encoded by scd:Spica_2676.
- 2,3-Dihydroxy-3-methylvalerate -> 3MOP + H2O in the cytosol. Dihydroxy-Acid Dehydratase (EC 4.2.1.9), encoded by cle:Clole_2848.
- NAD + 3-Isopropylmalate <-> 2-isopropyl-3-oxosuccinate + NADH + H+ in the cytosol. (2R,3S)-3-isopropylmalate:NAD+ oxidoreductase (EC 1.1.1.85), encoded by cew:EKH84_17020.

Genes: cace:CACET_c09890, ccel:CCDG5_1114, cle:Clole_2847, tep:TepRe1_2521, cew:EKH84_17065, cle:Clole_2858, cle:Clole_2848, bad:BAD_0831, bde:BDP_1143, cle:Clole_2856, scd:Spica_2676, cew:EKH84_17020